Organism: Salvia bowleyana
Source: MapMan bin assignment (PLAZA 5.0)

Genes assigned to this bin (1):
- SalBow1G7987

MapMan bin: Protein biosynthesis > ribosome biogenesis > small ribosomal subunit (SSU) > SSU processome > pre-40S ribosomal subunit nuclear assembly > UtpC module > assembly factor (RRP7)
Identifier: 17.1.3.2.1.4.2
Parent bin: Protein biosynthesis > ribosome biogenesis > small ribosomal subunit (SSU) > SSU processome > pre-40S ribosomal subunit nuclear assembly > UtpC module
